Organism: Davidia involucrata
Source: MapMan bin assignment (PLAZA 5.0)

Core components (12):
Dinv42791 Dinv07068 Dinv26980 Dinv30174 Dinv30563 Dinv38093 Dinv44800 Dinv06725 Dinv41312 Dinv43310 Dinv35096 Dinv23069

Accessory assembly components (13):
Dinv01365, Dinv03023, Dinv03511, Dinv04306, Dinv19068, Dinv20171, Dinv20235, Dinv21919, Dinv31347, Dinv32171, Dinv37532, Dinv37999, Dinv38832

MapMan bin: Cellular respiration > oxidative phosphorylation > cytochrome c oxidase complex
Identifier: 2.4.5
Parent bin: Cellular respiration > oxidative phosphorylation
Child terms with annotated genes: Cellular respiration > oxidative phosphorylation > cytochrome c oxidase complex > core components (12); Cellular respiration > oxidative phosphorylation > cytochrome c oxidase complex > accessory assembly components (13)
